MapMan bin: Chromatin organisation > organelle machinery > SWI-B chromatin-remodeling complexes
Species: Tripterygium wilfordii
Database: MapMan bin assignment (PLAZA 5.0)
Identifier: 12.6.1
Parent bin: Chromatin organisation > organelle machinery
Child terms with annotated genes: Chromatin organisation > organelle machinery > SWI-B chromatin-remodeling complexes > component SWIB (5)

Chromatin organisation > organelle machinery > SWI-B chromatin-remodeling complexes > component SWIB (5):
TWI79G0611, TWI34G0874, TWI73G0704, TWI31G1098, TWI32G0689
